Siroheme biosynthesis in Endozoicomonas elysicola

Class: Porphyrin-containing compound metabolism. Proteins placed by automatic annotation (unreviewed entries).

Sub-pathway: precorrin-2 from uroporphyrinogen III
Step 1 of 1: uroporphyrinogen-III C-methyltransferase (EC 2.1.1.107); precorrin-2 dehydrogenase (EC 1.3.1.76); sirohydrochlorin ferrochelatase (EC 4.99.1.4). Genes: cysG (GV64_14020, A0A081KC30)
  uroporphyrinogen III + 2 S-adenosyl-L-methionine = precorrin-2 + 2 S-adenosyl-L-homocysteine + H(+) [RHEA:32459]
  precorrin-2 + NAD(+) = sirohydrochlorin + NADH + 2 H(+) [RHEA:15613]
  siroheme + 2 H(+) = sirohydrochlorin + Fe(2+) [RHEA:24360]
